One subsystem of Lelliottia_amnigena_S13_bc13_testmultiplegenomes (TheMEMOLab/SalmonMicrobialGenomeAtlas_SMGA), a genome-scale metabolic model of Lelliottia amnigena: 11 reactions and 11 genes.
The model file names no subsystems; reactions are grouped by the subsystem or pathway that their identifiers have in BiGG, VMH, KEGG or MetaCyc, so a group may be only a fragment of its pathway.

1. CTP 2 C Methyl D erythritol 4 phosphate cytidylyltransferase, EC 2.7.7.60
   CTP + 2-C-methyl-D-erythritol 4-phosphate => Diphosphate + 4-(cytidine 5'-diphospho)-2-C-methyl-D-erythritol  (cytosol)
   Genes: Lelliottia_amnigena_S13_bc13__testmultiplegenomes.RAST.CDS.4985

2. ATP 4 Cytidine 5 diphospho 2 C methyl D erythritol 2 phosphotransferase, EC 2.7.1.148
   ATP + 4-(cytidine 5'-diphospho)-2-C-methyl-D-erythritol => H+ + ADP + 2-phospho-4-(cytidine 5'-diphospho)-2-C-methyl-D-erythritol  (cytosol)
   Genes: Lelliottia_amnigena_S13_bc13__testmultiplegenomes.RAST.CDS.907 or Lelliottia_amnigena_S13_bc13__testmultiplegenomes.RAST.CDS.906

3. 2 Phospho 4 cytidine 5 diphospho 2 C methyl D erythritol CMP lyase cyclizing, EC 4.6.1.12
   2-phospho-4-(cytidine 5'-diphospho)-2-C-methyl-D-erythritol <=> CMP + 2-C-methyl-D-erythritol 2,4-cyclodiphosphate  (cytosol)
   Genes: Lelliottia_amnigena_S13_bc13__testmultiplegenomes.RAST.CDS.4986

4. 1 Deoxy D xylulose 5 phosphate isomeroreductase, EC 1.1.1.267
   Nicotinamide adenine dinucleotide phosphate + 2-C-methyl-D-erythritol 4-phosphate <=> H+ + Nicotinamide adenine dinucleotide phosphate - reduced + 1-deoxy-D-xylulose 5-phosphate  (cytosol)
   Genes: Lelliottia_amnigena_S13_bc13__testmultiplegenomes.RAST.CDS.3035 or Lelliottia_amnigena_S13_bc13__testmultiplegenomes.RAST.CDS.3034

5. isopentenyl diphosphate NADP plus oxidoreductase, EC 1.17.1.2
   H+ + Nicotinamide adenine dinucleotide phosphate - reduced + 1-hydroxy-2-methyl-2-(E)-butenyl 4-diphosphate => H2O + Nicotinamide adenine dinucleotide phosphate + Isopentenyl diphosphate  (cytosol)
   Genes: Lelliottia_amnigena_S13_bc13__testmultiplegenomes.RAST.CDS.3177

6. Isopentenyl diphosphate delta3 delta2 isomerase, EC 5.3.3.2
   Isopentenyl diphosphate <=> Dimethylallyl diphosphate  (cytosol)
   Genes: Lelliottia_amnigena_S13_bc13__testmultiplegenomes.RAST.CDS.4872

7. GPPSYN RXN, EC 2.5.1.1
   Isopentenyl diphosphate + Dimethylallyl diphosphate => H+ + Diphosphate + Geranyl diphosphate  (cytosol)
   Genes: Lelliottia_amnigena_S13_bc13__testmultiplegenomes.RAST.CDS.2885 or Lelliottia_amnigena_S13_bc13__testmultiplegenomes.RAST.CDS.2886

8. Geranyl diphosphate isopentenyl diphosphate geranyltrans transferase, EC 2.5.1.10
   Isopentenyl diphosphate + Geranyl diphosphate => H+ + Diphosphate + Farnesyl diphosphate  (cytosol)
   Genes: Lelliottia_amnigena_S13_bc13__testmultiplegenomes.RAST.CDS.2885 or Lelliottia_amnigena_S13_bc13__testmultiplegenomes.RAST.CDS.2886

9. 2E 6E farnesyl diphosphate isopentenyl diphosphate farnesyltranstransferase adding 5 isopentenyl units, EC 2.5.1.90
   5 Isopentenyl diphosphate + Farnesyl diphosphate => 5 H+ + 5 Diphosphate + All-trans-Octaprenyl diphosphate  (cytosol)
   Genes: Lelliottia_amnigena_S13_bc13__testmultiplegenomes.RAST.CDS.4516

10. 2E 6E farnesyl diphosphate isopentenyl diphosphate cistransferase adding 8 isopentenyl units, EC 2.5.1.31
   7 Isopentenyl diphosphate + Trans,trans,cis-Geranylgeranyl diphosphate => 7 H+ + 7 Diphosphate + Undecaprenyl diphosphate  (cytosol)
   Genes: unknown gene

11. R08210, EC 1.17.1.2
   H+ + Nicotinamide adenine dinucleotide - reduced + 1-hydroxy-2-methyl-2-(E)-butenyl 4-diphosphate => H2O + Nicotinamide adenine dinucleotide + Dimethylallyl diphosphate  (cytosol)
   Genes: Lelliottia_amnigena_S13_bc13__testmultiplegenomes.RAST.CDS.3177

Genes: Lelliottia_amnigena_S13_bc13__testmultiplegenomes.RAST.CDS.4872, Lelliottia_amnigena_S13_bc13__testmultiplegenomes.RAST.CDS.2885, Lelliottia_amnigena_S13_bc13__testmultiplegenomes.RAST.CDS.2886, Lelliottia_amnigena_S13_bc13__testmultiplegenomes.RAST.CDS.4985, Lelliottia_amnigena_S13_bc13__testmultiplegenomes.RAST.CDS.907, Lelliottia_amnigena_S13_bc13__testmultiplegenomes.RAST.CDS.906, Lelliottia_amnigena_S13_bc13__testmultiplegenomes.RAST.CDS.4986, Lelliottia_amnigena_S13_bc13__testmultiplegenomes.RAST.CDS.3035, Lelliottia_amnigena_S13_bc13__testmultiplegenomes.RAST.CDS.3034, Lelliottia_amnigena_S13_bc13__testmultiplegenomes.RAST.CDS.3177, Lelliottia_amnigena_S13_bc13__testmultiplegenomes.RAST.CDS.4516

Subsystem: Terpenoid backbone biosynthesis